# Glutathione metabolism - Candidatus Blochmanniella camponoti
KEGG pathway bhb00480
Organism: Candidatus Blochmanniella camponoti (Prokaryotes > Bacteria > Enterobacteria > Blochmanniella)
The steps and any description are KEGG's general ones. This genome's genes are matched to them by orthology.
Class: Metabolism > Metabolism of other amino acids

Reactions:
NADP+ => NADPH. 6-Phospho-D-gluconate + NADP+ <=> D-Ribulose 5-phosphate + CO2 + NADPH + H+ (R01528, EC 1.1.1.44). Catalysed by 6-phosphogluconate dehydrogenase: gndA (M9394_00700).
NADP+ => NADPH. beta-D-Glucose 6-phosphate + NADP+ <=> D-Glucono-1,5-lactone 6-phosphate + NADPH + H+ (R02736, EC 1.1.1.363, 1.1.1.49). Catalysed by glucose-6-phosphate 1-dehydrogenase: zwf (M9394_00595).
